Organism: Parasphingorhabdus halotolerans. Proteins placed by automatic annotation (unreviewed entries).

Sub-pathway: 5-aminolevulinate from glycine
Step 1 of 1: 5-aminolevulinate synthase (EC 2.3.1.37). Genes: hemA (HF685_02410, A0A6H2DJI5)
  succinyl-CoA + glycine + H(+) = 5-aminolevulinate + CO2 + CoA [RHEA:12921]

Sub-pathway: coproporphyrinogen-III from 5-aminolevulinate
Step 1 of 4: porphobilinogen synthase (EC 4.2.1.24). Genes: hemB (HF685_12825, A0A6H2DQ06)
  2 5-aminolevulinate = porphobilinogen + 2 H2O + H(+) [RHEA:24064]
Step 2 of 4: hydroxymethylbilane synthase (EC 2.5.1.61). Genes: hemC (HF685_13910, A0A6H2DQC4)
  4 porphobilinogen + H2O = hydroxymethylbilane + 4 NH4(+) [RHEA:13185]
Step 4 of 4: uroporphyrinogen decarboxylase (EC 4.1.1.37). Genes: hemE (HF685_10565, A0A6H2DPR9)
  uroporphyrinogen III + 4 H(+) = coproporphyrinogen III + 4 CO2 [RHEA:19865]

Sub-pathway: protoporphyrin-IX from protoporphyrinogen-IX
Step 1 of 1. Genes: HF685_10570 (A0A6H2DNF4)
  protoporphyrinogen IX + 3 A = protoporphyrin IX + 3 AH2 [RHEA:62000]

Pathway: protoporphyrin-IX biosynthesis (porphyrin-containing compound metabolism) in Parasphingorhabdus halotolerans.
